One subsystem of EMBL GEMs Runella limosa DSM 17973, a genome-scale metabolic model of Runella limosa DSM 17973: 6 reactions and 6 genes.
The model file names no subsystems; reactions are grouped by the subsystem or pathway that their identifiers have in BiGG, VMH, KEGG or MetaCyc, so a group may be only a fragment of its pathway.

1. L-alanine dehydrogenase, EC 1.4.1.1
   L-Alanine + H2O + NAD+ => H+ + NADH + Ammonium + Pyruvate  (cytosol)
   Genes: WP_028522722.1 or WP_028524482.1

2. Carboxyspermidine dehydrogenase, EC 1.5.1.43
   L-Aspartate 4-semialdehyde + H+ + NADPH + Putrescine => H2O + NADP+ + Carboxyspermidine  (cytosol)
   Genes: WP_028527124.1

3. Carboxynorspermidine decarboxylase, EC 4.1.1.96
   H+ + Carboxyspermidine => CO2 + Spermidine  (cytosol)
   Genes: WP_028523916.1

4. PUTA3, EC 1.2.1.88
   L-Glutamate 5-semialdehyde + H2O + NAD+ => L-Glutamate + 2 H+ + NADH  (cytosol)
   Genes: WP_028523776.1

5. Ornithine transacetylase, EC 2.3.1.35
   N2-Acetyl-L-ornithine + L-Glutamate <=> N-Acetyl-L-glutamate + Ornithine  (cytosol)
   Genes: WP_028525845.1

6. Phosphoserine:homoserine phosphotransferase
   L-Homoserine + O-Phospho-L-serine => O-Phospho-L-homoserine + L-Serine  (cytosol)

Genes: WP_028522722.1, WP_028524482.1, WP_028523916.1, WP_028527124.1, WP_028525845.1, WP_028523776.1

Subsystem: Amino Acid Metabolism